Organism: Sphingomonas desiccabilis. Proteins placed by automatic annotation (unreviewed entries).

Other members. Genes: EO081_10625 (A0A4Q2IPW7)

Pathway: protein glycosylation (protein modification) in Sphingomonas desiccabilis.
